# Propanoate metabolism - Neorickettsia findlayensis
KEGG pathway nef00640
Organism: Neorickettsia findlayensis (Prokaryotes > Bacteria > Alphaproteobacteria > Neorickettsia)
Projected from a reference pathway through KEGG orthologs, so not all of it need apply to this organism.
Class: Metabolism > Carbohydrate metabolism

Reactions:
* Propanoyl-CoA => (S)-Methylmalonyl-CoA. ATP + Propanoyl-CoA + HCO3- <=> ADP + Orthophosphate + (S)-Methylmalonyl-CoA (R01859, EC 6.4.1.3). Catalysed by propionyl-CoA carboxylase alpha subunit: GP480_03305; propionyl-CoA carboxylase beta subunit: GP480_03225.
* (Z)-But-2-ene-1,2,3-tricarboxylate <=> (2S,3R)-3-Hydroxybutane-1,2,3-tricarboxylate. (2S,3R)-3-Hydroxybutane-1,2,3-tricarboxylate <=> (Z)-But-2-ene-1,2,3-tricarboxylate + H2O (R04425, EC 4.2.1.99). Catalysed by aconitate hydratase A / 2-methylisocitrate dehydratase: acnA (GP480_02425).
* Enzyme N6-(dihydrolipoyl)lysine => Enzyme N6-(lipoyl)lysine. Enzyme N6-(dihydrolipoyl)lysine + NAD+ <=> Enzyme N6-(lipoyl)lysine + NADH + H+ (R07618, EC 1.8.1.4). Catalysed by dihydrolipoyl dehydrogenase: lpdA (GP480_01840), lpdA (GP480_02710).
* Succinate <=> Succinyl-CoA. ATP + Succinate + CoA <=> ADP + Orthophosphate + Succinyl-CoA (R00405, EC 6.2.1.5). Catalysed by succinyl-CoA synthetase alpha subunit: sucD (GP480_00965); succinyl-CoA synthetase beta subunit: sucC (GP480_00970).
